A KEGG organism pathway
Organism: Anoplophora glabripennis (Asian longhorned beetle) (Eukaryotes > Animals > Insects > Coleoptera)
The steps and any description are KEGG's general ones. This genome's genes are matched to them by orthology.

Interactions and regulation (reference wiring, genes placed by orthology)
108903913 [SEC13] binds Sec23/Sec24AB/108906066 [SEC24] and Sar1.
108914388 [PREB] activates Sar1.
Ero1L activates Pdi/CaBP1/prtp.
108914435 [BCAP31] binds the complex of l(1)G0320 group (l(1)G0320, SsRbeta, 108906773 [SSR3], 108908019 [SSR4], 108909027 [SSR4]) + Sec61alpha/Sec61beta/108911869 [SEC61G].
Gint3 group (Gint3, 108903889 [UBXN1_4], 108913085 [UBXN1_4], 108913176 [NSFL1C]) binds TER94.
Npl4 binds TER94 and Ufd1-like.
eIF2alpha activates crc.
wfs1 inhibits Atf6.
108915270 [ERN1] activates Xbp1.
Ask1 activates 108911176 [MAP2K7].
108911176 [MAP2K7] activates bsk.
111691333 [BAX] activates 108917355 [CAPN1].

Genes
Sec61alpha (108905145): protein transport protein Sec61 subunit alpha [K10956]
Sec61beta (108906025): protein transport protein Sec61 subunit beta [K09481]
108911869: protein transport protein Sec61 subunit gamma [K07342]
Trp1 (108903472): translocation protein SEC62 [K12275]
Sec63 (108907231): translocation protein SEC63 homolog [K09540]
108909731: dolichyl-diphosphooligosaccharide--protein glycosyltransferase subunit 1 [K12666]
OstDelta (108903764): dolichyl-diphosphooligosaccharide--protein glycosyltransferase subunit 2 [K12667]
Dad1 (108907568): dolichyl-diphosphooligosaccharide--protein glycosyltransferase subunit DAD1 [K12668]
Ost48 (108908081): dolichyl-diphosphooligosaccharide--protein glycosyltransferase 48 kDa subunit [K12670]
108915419: dolichyl-diphosphooligosaccharide--protein glycosyltransferase subunit 4 [K00730]
Stt3B (108911652): dolichyl-diphosphooligosaccharide--protein glycosyltransferase subunit STT3B isoform X1 [K07151; EC 2.4.99.18]
Stt3A (108914991): dolichyl-diphosphooligosaccharide--protein glycosyltransferase subunit STT3A [K07151; EC 2.4.99.18]
Ostgamma (108906412): tumor suppressor candidate 3 [K19478]
108916283: oligosaccharyltransferase complex subunit ostc-A [K26501]
kud (108908185): transmembrane protein 258 [K26502]
108916924: protein KRTCAP2 homolog [K28202]
108914645: mannosyl-oligosaccharide glucosidase GCS1 isoform X1 [K01228; EC 3.2.1.106]
108915358: ribosome-binding protein 1 isoform X1 [K14000]
Sil1 (108915395): nucleotide exchange factor SIL1 [K14001]
108908329: hypoxia up-regulated protein 1 [K09486]
Hsc70-3 (108907191): heat shock 70 kDa protein cognate 3 [K09490; EC 5.6.1.10]
shv (108916075): dnaJ homolog shv [K09517]
108904808: dnaJ homolog subfamily C member 1 [K09521]
P58IPK (108912098): dnaJ homolog subfamily C member 3 [K09523]
108909551: dnaJ homolog subfamily C member 10-like [K09530; EC 1.8.4.-]
Gp93 (108917684): endoplasmin [K09487]
108904462: probable glucan 1,3-alpha-glucosidase [K05546; EC 3.2.1.207]
108904463: neutral alpha-glucosidase C-like [K05546; EC 3.2.1.207]
108904474: neutral alpha-glucosidase C isoform X1 [K05546; EC 3.2.1.207]
108904478: neutral alpha-glucosidase C isoform X1 [K05546; EC 3.2.1.207]
108904479: probable glucan 1,3-alpha-glucosidase [K05546; EC 3.2.1.207]
108904480: neutral alpha-glucosidase C-like [K05546; EC 3.2.1.207]
108904484: neutral alpha-glucosidase C [K05546; EC 3.2.1.207]
GCS2alpha (108907955): neutral alpha-glucosidase AB [K05546; EC 3.2.1.207]
GCS2beta (108914214): glucosidase 2 subunit beta [K08288]
108908604: calnexin [K08054]
108916650: calnexin-like [K08054]
108912421: protein disulfide-isomerase A3 [K08056; EC 5.3.4.1]
108917666: calreticulin [K08057]
108909205: mannosyl-oligosaccharide alpha-1,2-mannosidase IA [K01230; EC 3.2.1.113]
alpha-Man-Ib (108910434): endoplasmic reticulum mannosyl-oligosaccharide 1,2-alpha-mannosidase [K23741; EC 3.2.1.209]
108915431: vesicular integral-membrane protein VIP36 [K10082]
108904681: protein ERGIC-53 [K10080]
108914388: prolactin regulatory element-binding protein [K14003]
Sar1 (108912918): GTP-binding protein SAR1b [K07953; EC 3.6.5.-]
108903913: protein SEC13 homolog [K14004]
Sec23 (108910949): protein transport protein Sec23A isoform X1 [K14006]
108906066: protein transport protein Sec24C [K14007]
Sec24AB (108911241): protein transport protein Sec24A [K14007]
108910917: UDP-glucose:glycoprotein glucosyltransferase [K11718; EC 2.4.1.-]
Edem1 (108906401): ER degradation-enhancing alpha-mannosidase-like protein 2 [K10085]
Edem2 (108909889): ER degradation-enhancing alpha-mannosidase-like protein 3 [K10086]
Pdi (108911151): protein disulfide-isomerase [K09580; EC 5.3.4.1]
CaBP1 (108916278): protein disulfide-isomerase A6 homolog [K09584; EC 5.3.4.1]
prtp (108914223): thioredoxin domain-containing protein 5 homolog [K13984; EC 5.3.4.1]
Ero1L (108915628): ero1-like protein isoform X1 [K10950; EC 1.8.4.-]
108905222: endoplasmic reticulum lectin 1 [K14008]
l(1)G0320 (108911700): translocon-associated protein subunit alpha [K13249]
SsRbeta (108916504): translocon-associated protein subunit beta [K13250]
108906773: translocon-associated protein subunit gamma [K13251]
108908019: translocon-associated protein subunit delta-like [K04571]
108909027: translocon-associated protein subunit delta-like [K04571]
108914435: B-cell receptor-associated protein 31 [K14009]
TRAM (108905544): translocating chain-associated membrane protein 1 isoform X1 [K14010]
108907561: derlin-1 [K11519]
108907124: derlin-2 [K13989]
108903889: UBX domain-containing protein 4 isoform X1 [K24348]
108913085: UBX domain-containing protein 1 [K24348]
Gint3 (108910586): UBX domain-containing protein 6 [K14011]
108913176: NSFL1 cofactor p47 [K14012]
TER94 (108907581): transitional endoplasmic reticulum ATPase TER94 [K13525]
Npl4 (108905351): nuclear protein localization protein 4 homolog [K14015]
Ufd1-like (108907078): ubiquitin recognition factor in ER-associated degradation protein 1 isoform X1 [K14016]
108903466: heat shock protein 70 A1 [K03283]
108905542: heat shock 70 kDa protein [K03283]
108906071: heat shock 70 kDa protein-like [K03283]
108906132: heat shock protein 68-like [K03283]
108908620: heat shock cognate 71 kDa protein-like [K03283]
108913250: heat shock 70 kDa protein [K03283]
108913312: heat shock protein 68 [K03283]
108913313: major heat shock 70 kDa protein Ab [K03283]
Hsc70-4 (108914326): heat shock 70 kDa protein cognate 4 [K03283]
Hsc70-2 (108917226): heat shock 70 kDa protein cognate 2 [K03283]
Droj2 (108909858): dnaJ homolog subfamily A member 1 [K09502]
108908377: dnaJ homolog subfamily A member 2 [K09503]
108916225: dnaJ protein homolog 1 [K09507]
108914237: dnaJ homolog subfamily B member 12 [K09518]
108911665: dnaJ homolog subfamily C member 5 homolog isoform X1 [K09525]
Hsp83 (108917629): heat shock protein 83 [K04079]
Hsc70Cb (108903657): 97 kDa heat shock protein isoform X1 [K09485]
108914107: BAG family molecular chaperone regulator 2 isoform X1 [K09556]
108914183: hsp70-binding protein 1 [K09562]
108904530: protein lethal(2)essential for life [K09542]
108905151: protein lethal(2)essential for life [K09542]
108906936: protein lethal(2)essential for life [K09542]
108907108: major egg antigen-like [K09542]
108907113: alpha-crystallin B chain-like isoform X1 [K09542]
108908368: protein lethal(2)essential for life-like [K09542]
108908369: alpha-crystallin B chain [K09542]
108908372: protein lethal(2)essential for life-like [K09542]
108909603: alpha-crystallin B chain-like [K09542]
108909888: alpha-crystallin B chain-like [K09542]
108911228: protein lethal(2)essential for life-like [K09542]
108911238: protein lethal(2)essential for life [K09542]
108912599: uncharacterized protein LOC108912599 [K09542]
108914867: alpha-crystallin A chain-like [K09542]
108914868: alpha-crystallin A chain-like [K09542]
108916734: alpha-crystallin B chain-like [K09542]
111691786: alpha-crystallin B chain-like [K09542]
108909196: ubiquitin thioesterase OTU1 isoform X1 [K13719; EC 3.1.2.-]
Plap (108908754): phospholipase A-2-activating protein [K14018]
Rad23 (108903301): UV excision repair protein RAD23 homolog B [K10839]
108909241: ubiquilin-1 [K04523]
108910992: ubiquilin-1 [K04523]
108910780: peptide-N(4)-(N-acetyl-beta- glucosaminyl)asparagine amidase [K01456; EC 3.5.1.52]
108909873: ataxin-3-like [K11863; EC 3.4.22.-]
Ube4B (108906927): ubiquitin conjugation factor E4 B [K10597; EC 2.3.2.27]
eIF2alpha (108905048): eukaryotic translation initiation factor 2 subunit 1 [K03237]
crc (108909348): activating transcription factor of chaperone isoform X1 [K04374]
Atf6 (108910014): cyclic AMP-dependent transcription factor ATF-6 alpha isoform X1 [K09054]
wfs1 (108914654): wolframin [K14020]
S1P (108915945): membrane-bound transcription factor site-1 protease isoform X1 [K08653; EC 3.4.21.112]
S2P (108906626): membrane-bound transcription factor site-2 protease [K07765; EC 3.4.24.85]
Xbp1 (108904264): LOW QUALITY PROTEIN: uncharacterized protein LOC108904264 [K09027]
108915270: serine/threonine-protein kinase/endoribonuclease IRE1 [K08852; EC 2.7.11.1, 3.1.26.-]
Ask1 (108904453): mitogen-activated protein kinase kinase kinase 15 isoform X2 [K04426; EC 2.7.11.25]
108911176: dual specificity mitogen-activated protein kinase kinase 7 [K04431; EC 2.7.12.2]
bsk (108903975): stress-activated protein kinase JNK isoform X1 [K04440; EC 2.7.11.24]
111691333: bcl-2-like protein 1 [K02159]
108917355: calpain-A [K01367; EC 3.4.22.52]
108905529: E3 ubiquitin-protein ligase MARCH6 [K10661; EC 2.3.2.27]
108905541: ubiquitin-conjugating enzyme E2 J1 [K10578; EC 2.3.2.23]
108912135: ubiquitin-conjugating enzyme E2 J2 [K04554; EC 2.3.2.23]
108904880: ubiquitin-conjugating enzyme E2 G1 isoform X1 [K10575; EC 2.3.2.23]
108913711: ubiquitin-conjugating enzyme E2 G1 isoform X1 [K10575; EC 2.3.2.23]
Ubc7 (108913731): ubiquitin-conjugating enzyme E2 G2 [K04555; EC 2.3.2.23]
sip3 (108904703): E3 ubiquitin-protein ligase synoviolin A [K10601; EC 2.3.2.27]
108915476: E3 ubiquitin-protein ligase RNF185-like [K10666; EC 2.3.2.27]
108914451: selenoprotein S [K14025]
Hrd3 (108912627): protein sel-1 homolog 1 isoform X1 [K14026]
108907583: E3 ubiquitin-protein ligase AMFR-like isoform X1 [K10636; EC 2.3.2.36]
STUB1 (108914027): E3 ubiquitin-protein ligase CHIP isoform X1 [K09561; EC 2.3.2.27]
eff (108907895): ubiquitin-conjugating enzyme E2-17 kDa [K06689; EC 2.3.2.23]
park (108912133): E3 ubiquitin-protein ligase parkin isoform X1 [K04556; EC 2.3.2.31]
Roc1a (108917391): RING-box protein 1A [K03868; EC 2.3.2.32]
108904357: cullin-1 isoform X1 [K03347]
108914919: S-phase kinase-associated protein 1 [K03094]
108907545: F-box only protein 6 isoform X1 [K10100]

Name of this pathway: Protein processing in endoplasmic reticulum - Anoplophora glabripennis (Asian longhorned beetle)
KEGG pathway agb04141
Class: Genetic Information Processing > Folding, sorting and degradation
